MapMan bin: External stimuli response > salinity > SOS (Salt Overly Sensitive) signalling pathway > SOS3-SOS2 signalling
Species: Cenchrus purpureus
Database: MapMan bin assignment (PLAZA 5.0)
Identifier: 26.6.1.1
Parent bin: External stimuli response > salinity > SOS (Salt Overly Sensitive) signalling pathway
Child terms with annotated genes: External stimuli response > salinity > SOS (Salt Overly Sensitive) signalling pathway > SOS3-SOS2 signalling > calcium-dependent SOS2 activator (SOS3) (2); External stimuli response > salinity > SOS (Salt Overly Sensitive) signalling pathway > SOS3-SOS2 signalling > protein kinase (SOS2) (2); External stimuli response > salinity > SOS (Salt Overly Sensitive) signalling pathway > SOS3-SOS2 signalling > calcium-dependent regulatory protein (SCaBP8/CBL10) (6)

External stimuli response > salinity > SOS (Salt Overly Sensitive) signalling pathway > SOS3-SOS2 signalling > calcium-dependent SOS2 activator (SOS3) (2):
- GWHGAORA003688
- GWHGAORA016251

External stimuli response > salinity > SOS (Salt Overly Sensitive) signalling pathway > SOS3-SOS2 signalling > protein kinase (SOS2) (2):
- GWHGAORA043594
- GWHGAORA056940

External stimuli response > salinity > SOS (Salt Overly Sensitive) signalling pathway > SOS3-SOS2 signalling > calcium-dependent regulatory protein (SCaBP8/CBL10) (6):
GWHGAORA031886 GWHGAORA032604 GWHGAORA032609 GWHGAORA043748 GWHGAORA043756 GWHGAORA044582
